Organism: Flavobacterium fluvii. Proteins placed by automatic annotation (unreviewed entries).

Sub-pathway: N-formimidoyl-L-glutamate from L-histidine
Step 1 of 3: histidine ammonia-lyase (EC 4.3.1.3). Genes: SAMN05443549_10277 (A0A1M5H4D4)
  L-histidine = trans-urocanate + NH4(+) [RHEA:21232]
Step 2 of 3: urocanate hydratase (EC 4.2.1.49). Genes: SAMN05443549_10327 (A0A1M5IC74)
  4-imidazolone-5-propanoate = trans-urocanate + H2O [RHEA:13101]
Step 3 of 3: imidazolonepropionase (EC 3.5.2.7). Genes: hutI (SAMN05443549_105104, A0A1M5L8S9)
  4-imidazolone-5-propanoate + H2O = N-formimidoyl-L-glutamate [RHEA:23660]

Pathway: L-histidine degradation into L-glutamate (amino-acid degradation) in Flavobacterium fluvii.
